Pathway: Lysine biosynthesis - Macrococcoides bohemicum
KEGG pathway mboe00300
Organism: Macrococcoides bohemicum (Prokaryotes > Bacteria > Bacilli > Macrococcoides)
The steps and any description are KEGG's general ones. This genome's genes are matched to them by orthology.
Class: Metabolism > Amino acid metabolism

[Lysine biosynthesis, acetyl-DAP pathway, aspartate => lysine (module M00525, partly present)]
1) L-Aspartate => 4-Phospho-L-aspartate. ATP + L-Aspartate <=> ADP + 4-Phospho-L-aspartate (R00480, EC 2.7.2.4). Catalysed by aspartate kinase: HT586_06185, HT586_06665.
2) 4-Phospho-L-aspartate => L-Aspartate 4-semialdehyde. L-Aspartate 4-semialdehyde + Orthophosphate + NADP+ <=> 4-Phospho-L-aspartate + NADPH + H+ (R02291, EC 1.2.1.11). Catalysed by aspartate-semialdehyde dehydrogenase: HT586_06670.
3) L-Aspartate 4-semialdehyde => (2S,4S)-4-Hydroxy-2,3,4,5-tetrahydrodipicolinate. L-Aspartate 4-semialdehyde + Pyruvate <=> (2S,4S)-4-Hydroxy-2,3,4,5-tetrahydrodipicolinate + H2O (R10147, EC 4.3.3.7). Catalysed by 4-hydroxy-tetrahydrodipicolinate synthase: HT586_06675.
4) (2S,4S)-4-Hydroxy-2,3,4,5-tetrahydrodipicolinate => 2,3,4,5-Tetrahydrodipicolinate. 2,3,4,5-Tetrahydrodipicolinate + NAD+ + H2O <=> (2S,4S)-4-Hydroxy-2,3,4,5-tetrahydrodipicolinate + NADH + H+ (R04198, EC 1.17.1.8). Catalysed by 4-hydroxy-tetrahydrodipicolinate reductase: HT586_06680. Alternatively: 2,3,4,5-Tetrahydrodipicolinate + NADP+ + H2O <=> (2S,4S)-4-Hydroxy-2,3,4,5-tetrahydrodipicolinate + NADPH + H+ (R04199, EC 1.17.1.8). Catalysed by 4-hydroxy-tetrahydrodipicolinate reductase: HT586_06680.
5) 2,3,4,5-Tetrahydrodipicolinate => N-Acetyl-L-2-amino-6-oxopimelate. 2,3,4,5-Tetrahydrodipicolinate + Acetyl-CoA + H2O <=> N-Acetyl-L-2-amino-6-oxopimelate + CoA (R04364, EC 2.3.1.89). Catalysed by tetrahydrodipicolinate N-acetyltransferase: dapD (HT586_06685).
6) N-Acetyl-L-2-amino-6-oxopimelate => N6-Acetyl-LL-2,6-diaminoheptanedioate. N6-Acetyl-LL-2,6-diaminoheptanedioate + 2-Oxoglutarate <=> N-Acetyl-L-2-amino-6-oxopimelate + L-Glutamate (R04467, EC 2.6.1.-). Catalysed by aminotransferase: HT586_09735.
7) N6-Acetyl-LL-2,6-diaminoheptanedioate <=> LL-2,6-Diaminoheptanedioate. Reaction R02733. No gene is listed for this step.
8) LL-2,6-Diaminoheptanedioate <=> meso-2,6-Diaminoheptanedioate. Reaction R02735. No gene is listed for this step.
9) meso-2,6-Diaminoheptanedioate => L-Lysine. meso-2,6-Diaminoheptanedioate <=> L-Lysine + CO2 (R00451, EC 4.1.1.20). Catalysed by diaminopimelate decarboxylase: lysA (HT586_06700).

[Further reactions]
  N-Succinyl-LL-2,6-diaminoheptanedioate => LL-2,6-Diaminoheptanedioate. N-Succinyl-LL-2,6-diaminoheptanedioate + H2O <=> Succinate + LL-2,6-Diaminoheptanedioate (R02734, EC 3.5.1.18). Catalysed by succinyl-diaminopimelate desuccinylase: pepV (HT586_09015).
  UDP-N-acetylmuramoyl-L-alanyl-gamma-D-glutamyl-meso-2,6-diaminopimelate => UDP-N-acetylmuramoyl-L-alanyl-D-glutamyl-6-carboxy-L-lysyl-D-alanyl-D-alanine. ATP + UDP-N-acetylmuramoyl-L-alanyl-gamma-D-glutamyl-meso-2,6-diaminopimelate + D-Alanyl-D-alanine <=> ADP + Orthophosphate + UDP-N-acetylmuramoyl-L-alanyl-D-glutamyl-6-carboxy-L-lysyl-D-alanyl-D-alanine (R04617, EC 6.3.2.10). Catalysed by UDP-N-acetylmuramoyl-tripeptide--D-alanyl-D-alanine ligase: HT586_10815.
  L-Homoserine <=> L-Aspartate 4-semialdehyde. L-Homoserine + NAD+ <=> L-Aspartate 4-semialdehyde + NADH + H+ (R01773, EC 1.1.1.3). Catalysed by homoserine dehydrogenase: HT586_06190.
  L-Homoserine <=> L-Aspartate 4-semialdehyde. L-Homoserine + NADP+ <=> L-Aspartate 4-semialdehyde + NADPH + H+ (R01775, EC 1.1.1.3). Catalysed by homoserine dehydrogenase: HT586_06190.
